Organism: Blastomonas ursincola. Proteins placed by automatic annotation (unreviewed entries).

Sub-pathway: S-methyl-5-thio-alpha-D-ribose 1-phosphate from S-methyl-5'-thioadenosine (phosphorylase route)
Step 1 of 1: S-methyl-5'-thioadenosine phosphorylase (EC 2.4.2.28). Genes: mtnP (FG486_15580, A0A7V8RGC8)
  S-methyl-5'-thioadenosine + phosphate = 5-(methylsulfanyl)-alpha-D-ribose 1-phosphate + adenine [RHEA:11852]

Pathway: L-methionine biosynthesis via salvage pathway (amino-acid biosynthesis) in Blastomonas ursincola.
